UDP-alpha-D-glucuronate biosynthesis in Seongchinamella sediminis

Class: Nucleotide-sugar biosynthesis. Proteins placed by automatic annotation (unreviewed entries).

Sub-pathway: UDP-alpha-D-glucuronate from UDP-alpha-D-glucose
Step 1 of 1: UDP-glucose 6-dehydrogenase (EC 1.1.1.22). Genes: DWB85_17935 (A0A3L7DRU5)
  UDP-alpha-D-glucose + 2 NAD(+) + H2O = UDP-alpha-D-glucuronate + 2 NADH + 3 H(+) [RHEA:23596]
